Pyruvate metabolism in Megamonas rupellensis DSM 19944
Subsystem of AGORA2 Megamonas rupellensis DSM 19944, a genome-scale metabolic model of Megamonas rupellensis DSM 19944, version 2.01. It holds 15 reactions and 15 genes.
Reactions are grouped by the subsystem they have in other AGORA2 strains.

reaction | equation | compartment | EC | gene rule | PMID
alcohol dehydrogenase (glycerol) | D-Glyceraldehyde + H+ + NADH <=> Glycerol + NAD+ | cytoplasm | 1.1.1.1 | F553_RS0105350 | -
alcohol dehydrogenase (butanol) | butanol + NAD+ <=> Butanal + H+ + NADH | cytoplasm | 1.1.1.- | F553_RS0110880 and unknown gene | -
Dihydroxyacetone phosphotransferase | glycerone + Phosphoenolpyruvate => Dihydroxyacetone phosphate + Pyruvate | cytoplasm | 2.7.1.121 | dhaM [F553_RS0109160] or dhaM [F553_RS0109160] or dhaL [F553_RS0100680] | -
Methylglyoxal Synthase | Dihydroxyacetone phosphate => methylglyoxal + phosphate | cytoplasm | 4.2.3.3 | F553_RS0108025 | -
Lactoylglutathione Lyase | Reduced glutathione + methylglyoxal => (R)-S-lactoylglutathionate(1-) | cytoplasm | 4.4.1.5 | F553_RS0109340 | -
Hydroxyacylglutathione Hydrolase | H2O + (R)-S-lactoylglutathionate(1-) => Reduced glutathione + H+ + D-lactate | cytoplasm | 3.1.2.6 | F553_RS0108490 | -
pyruvate formate lyase | CoA + Pyruvate => Acetyl-CoA + Formate | cytoplasm | 2.3.1.54 | F553_RS0103870 or F553_RS0103865 | -
Acetyl-CoA:carbon-dioxide ligase (ADP-forming) | Acetyl-CoA + Carboxybiotin-carboxyl-carrier protein => Holocarboxylase (biotin covalent bound to Lys residue of apoC) + Malonyl-CoA | cytoplasm | 6.4.1.2 | mmdA [F553_RS0108955] and mmdA [F553_RS0108955] | -
Pyruvate-flavodoxin oxidoreductase (EC 1.2.7.-) | Acetyl-CoA + CO2 + Reduced ferredoxin <=> CoA + Oxidized ferredoxin + H+ + Pyruvate | cytoplasm | 1.2.7.1 | nifJ [F553_RS0102740] | -
phosphotransacetylase | Acetyl-CoA + phosphate <=> Acetyl phosphate + CoA | cytoplasm | 2.3.1.8 | - | -
acetate kinase | Acetate + ATP <=> Acetyl phosphate + ADP | cytoplasm | 2.7.2.1 | - | -
acylphosphatase (2) | Acetyl phosphate + H2O => Acetate + H+ + phosphate | cytoplasm | 3.6.1.7 | F553_RS0105530 | -
L-Lactate dehydrogenase, irreversible | 2 Ferricytochrome c + L-lactate => 2 Ferrocytochrome C + 2 H+ + Pyruvate | cytoplasm | - | F553_RS0101650 or F553_RS0100625 or F553_RS0101945 | -
L-Lactate dehydrogenase (ubiquinone) | L-lactate + Ubiquinone-8 => Pyruvate + Ubiquinol-8 | cytoplasm | 1.1.2.3 | F553_RS0101650 or F553_RS0101945 or F553_RS0100625 | -
L-Lactate dehydrogenase (menaquinone) | L-lactate + Menaquinone 8 => Menaquinol 8 + Pyruvate | cytoplasm | 1.1.2.3 | F553_RS0101650 or F553_RS0100625 or F553_RS0101945 | -

Genes: mmdA, F553_RS0105530, F553_RS0105350, F553_RS0110880, dhaM, dhaL, F553_RS0108490, F553_RS0109340, F553_RS0101650, F553_RS0100625, F553_RS0101945, F553_RS0108025, F553_RS0103870, F553_RS0103865, nifJ